# CD68
Organism: Ovis aries

Ligands in cell-cell communication lists:
- ENSOARG00020000744: listed by ConnectomeDB2025; inferred from the human pair; PMID 27312849
- S100A8: listed by ConnectomeDB2025; inferred from the human pair; PMID 27312849